Chromatin organisation > post-translational histone modification > histone deacetylation > HD1 histone deacetylase family > class-I histone deacetylase activities
Digitaria exilis, MapMan bin assignment (PLAZA 5.0)

Identifier: 12.3.2.1.1
Parent bin: Chromatin organisation > post-translational histone modification > histone deacetylation > HD1 histone deacetylase family
Child terms with annotated genes: Chromatin organisation > post-translational histone modification > histone deacetylation > HD1 histone deacetylase family > class-I histone deacetylase activities > HDA9-PWR deacetylation complex (6); Chromatin organisation > post-translational histone modification > histone deacetylation > HD1 histone deacetylase family > class-I histone deacetylase activities > SNL-HDA19 histone deacetylase complex (16); Chromatin organisation > post-translational histone modification > histone deacetylation > HD1 histone deacetylase family > class-I histone deacetylase activities > histone deacetylase (HDA8) (14)

Chromatin organisation > post-translational histone modification > histone deacetylation > HD1 histone deacetylase family > class-I histone deacetylase activities > HDA9-PWR deacetylation complex (6):
- Dexi7B01G0006680
- Dexi3B01G0009990
- Dexi7B01G0001910
- Dexi7A01G0001020
- Dexi7A01G0005770
- Dexi3A01G0009920

Chromatin organisation > post-translational histone modification > histone deacetylation > HD1 histone deacetylase family > class-I histone deacetylase activities > SNL-HDA19 histone deacetylase complex (16):
- Dexi1A01G0001860
- Dexi1B01G0001820
- Dexi2A01G0016450
- Dexi2B01G0015480
- Dexi3A01G0014270
- Dexi3B01G0014470
- Dexi4A01G0016070
- Dexi4B01G0015880
- Dexi5A01G0009770
- Dexi5B01G0010090
- Dexi6A01G0011430
- Dexi6B01G0009500
- Dexi7A01G0003410
- Dexi7A01G0003420
- Dexi7B01G0004250
- Dexi7B01G0004260

Chromatin organisation > post-translational histone modification > histone deacetylation > HD1 histone deacetylase family > class-I histone deacetylase activities > histone deacetylase (HDA8) (14):
Dexi1A01G0009130, Dexi1B01G0008840, Dexi3A01G0022570, Dexi3B01G0023260, Dexi4A01G0016070, Dexi4B01G0015880, Dexi5A01G0018430, Dexi5B01G0018700, Dexi6A01G0011430, Dexi6B01G0009500, Dexi7A01G0005770, Dexi7B01G0006680, Dexi8A01G0006790, Dexi8B01G0005760
